Lipid metabolism > glycerolipid biosynthesis > triacylglycerol > phospholipid:diacylglycerol acyltransferase activities
Physcomitrium patens, MapMan bin assignment (PLAZA 5.0)

Identifier: 5.2.3.2
Parent bin: Lipid metabolism > glycerolipid biosynthesis > triacylglycerol
Child terms with annotated genes: Lipid metabolism > glycerolipid biosynthesis > triacylglycerol > phospholipid:diacylglycerol acyltransferase activities > phospholipid:diacylglycerol acyltransferase (PDAT) (1)

Lipid metabolism > glycerolipid biosynthesis > triacylglycerol > phospholipid:diacylglycerol acyltransferase activities > phospholipid:diacylglycerol acyltransferase (PDAT) (1):
LOC112275614
